Protein sumoylation in Leersia perrieri

Class: Protein modification. Proteins placed by automatic annotation (unreviewed entries).

Other members. Genes: LPERR05G01630 (A0A0D9WC91), LPERR05G21440 (A0A0D9WJQ9), LPERR07G17700 (A0A0D9X0Y3), LPERR11G00290 (A0A0D9XN58), LPERR12G00210 (A0A0D9XVW4)
